Organism: Lentibacillus cibarius. Proteins placed by automatic annotation (unreviewed entries).

Sub-pathway: S-methyl-5-thio-alpha-D-ribose 1-phosphate from S-methyl-5'-thioadenosine (hydrolase route)
Step 1 of 2: adenosylhomocysteine nucleosidase (EC 3.2.2.9); methylthioadenosine nucleosidase (EC 3.2.2.16). Genes: mtnN (FH966_14325, A0A549YLL5)
  S-methyl-5'-thioadenosine + H2O = 5-(methylsulfanyl)-D-ribose + adenine [RHEA:13617]
  S-adenosyl-L-homocysteine + H2O = S-(5-deoxy-D-ribos-5-yl)-L-homocysteine + adenine [RHEA:17805]
  5'-deoxyadenosine + H2O = 5-deoxy-D-ribose + adenine [RHEA:29859]

Pathway: L-methionine biosynthesis via salvage pathway (amino-acid biosynthesis) in Lentibacillus cibarius.
